A KEGG organism pathway
Organism: Pieris brassicae (large cabbage white) (Eukaryotes > Animals > Insects > Lepidoptera)
Projected from a reference pathway through KEGG orthologs, so not all of it need apply to this organism.

Genes
  pyd (123709320): tight junction protein ZO-1-like isoform X1 [K05701]
  shot (123714728): uncharacterized protein LOC123714728 isoform X1 [K10382]
  LanA (123718871): laminin subunit alpha [K06240]
  CPR146 (123707332): collagen alpha-5(IV) chain-like isoform X1 [K06237]
  Col4a1 (123712633): collagen alpha-1(IV) chain [K06237]
  vkg (123712634): collagen alpha-5(IV) chain [K06237]
  Liprin-gamma (123710037): kazrin isoform X1 [K28344]
  123712296: annulin-like isoform X1 [K05619; EC 2.3.2.13]
  123712597: hemocyte protein-glutamine gamma-glutamyltransferase-like [K05619; EC 2.3.2.13]
  123714909: hemocyte protein-glutamine gamma-glutamyltransferase-like [K05619; EC 2.3.2.13]
  123711059: elongation of very long chain fatty acids protein 4-like [K10249; EC 2.3.1.199]
  123710896: long-chain fatty acid transport protein 4-like [K08745; EC 6.2.1.-]
  123711019: long-chain fatty acid transport protein 4-like [K08745; EC 6.2.1.-]
  Fatp (123711103): long-chain fatty acid transport protein 4-like [K08745; EC 6.2.1.-]
  Fatp3 (123714508): long-chain fatty acid transport protein 1 [K08745; EC 6.2.1.-]
  Spt-I (123715415): serine palmitoyltransferase 1 [K00654; EC 2.3.1.50]
  lace (123720237): serine palmitoyltransferase 2 isoform X1 [K00654; EC 2.3.1.50]
  Kdsr (123713561): 3-ketodihydrosphingosine reductase [K04708; EC 1.1.1.102]
  GlcT (123706735): ceramide glucosyltransferase [K00720; EC 2.4.1.80]
  123709675: lysosomal acid glucosylceramidase-like isoform X1 [K01201; EC 3.2.1.45]
  123709935: lysosomal acid glucosylceramidase-like [K01201; EC 3.2.1.45]
  123712386: lysosomal acid glucosylceramidase-like [K01201; EC 3.2.1.45]
  123712387: lysosomal acid glucosylceramidase-like [K01201; EC 3.2.1.45]
  123717548: non-lysosomal glucosylceramidase [K17108; EC 3.2.1.45]
  mts (123712997): serine/threonine-protein phosphatase 2A catalytic subunit beta isoform [K04382; EC 3.1.3.16]
  Pp2A-29B (123720431): serine/threonine-protein phosphatase PP2A 65 kDa regulatory subunit [K03456]
  tws (123709226): serine/threonine-protein phosphatase 2A 55 kDa regulatory subunit B alpha isoform isoform X1 [K04354]
  123714539: serine/threonine-protein phosphatase 2A regulatory subunit B'' subunit gamma-like [K11583]
  123717870: uncharacterized protein LOC123717870 [K11583]
  123716013: serine/threonine-protein phosphatase 2A 56 kDa regulatory subunit gamma isoform-like isoform X1 [K11584]
  wdb (123716540): serine/threonine-protein phosphatase 2A 56 kDa regulatory subunit epsilon isoform-like [K11584]
  Fur1 (123706629): furin-like protease 1 isoform X1 [K01349; EC 3.4.21.75]
  123713380: bleomycin hydrolase isoform X1 [K01372; EC 3.4.22.40]

The pathway described above: Cornified envelope formation - Pieris brassicae (large cabbage white)
KEGG pathway pbx04382
Class: Organismal Systems > Development and regeneration
